# Prr9
Organism: Mus musculus (translated from human by orthology)
Identifier: Q8BV84
Protein name: Proline-rich protein 9

Regulation collected from pathway and interaction resources:
1. Elf3 (ETS-related transcription factor Elf-3) induces transcription of Prr9 [ExTRI, NTNU.Curated; PMID 22307044, 22327739]